Inositol phosphate metabolism in Streptococcus parasanguinis ERR2221190
Subsystem of AGORA2 Streptococcus parasanguinis ERR2221190, a genome-scale metabolic model of Streptococcus parasanguinis ERR2221190, version 2.01. It holds 3 reactions and 1 gene.

1. Myo-Inositol 1-Phosphatase (MI1PP), EC 3.1.3.25
   H2O + 1D-myo-inositol 1-phosphate(2-) => myo-inositol + phosphate  (cytosol)
   Genes: ERR2221190.contigs.RAST.CDS.1770

2. Myo-Inositol 3-Phosphatase (MI3PP), EC 3.1.3.25
   H2O + 1D-myo-inositol 3-phosphate(2-) => myo-inositol + phosphate  (cytosol)
   Genes: ERR2221190.contigs.RAST.CDS.1770

3. Myo-Inositol 4-Phosphatase (MI4PP), EC 3.1.3.25
   H2O + 1D-myo-inositol 4-phosphate(2-) => myo-inositol + phosphate  (cytosol)
   Genes: ERR2221190.contigs.RAST.CDS.1770